Organism: Araneus ventricosus. Proteins placed by automatic annotation (unreviewed entries).

Other members. Genes: CG9804_0 (AVEN_23964_1, A0A4Y2Q438)

Pathway: protein lipoylation via endogenous pathway (protein modification) in Araneus ventricosus.
